EMBL GEMs Fluoribacter dumoffii NY 23: Citric Acid Cycle
Organism: Fluoribacter dumoffii NY 23
11 reactions and 16 genes.
The model file names no subsystems; reactions are grouped by the subsystem or pathway that their identifiers have in BiGG, VMH, KEGG or MetaCyc, so a group may be only a fragment of its pathway.

1. Oxoglutarate dehydrogenase (dihydrolipoamide S-succinyltransferase) (AKGDb), EC 2.3.1.61
   Coenzyme A + S Succinyldihydrolipoamide -> Succinyl-CoA + Dihydrolipoamide  (cytosol)
   Genes: odhB

2. Succinyl-CoA synthetase (ADP-forming) (SUCOAS), EC 6.2.1.5
   ATP + Coenzyme A + Succinate <-> ADP + Phosphate + Succinyl-CoA  (cytosol)
   Genes: sucC and sucD

3. Fumarase (FUM), EC 4.2.1.2
   Fumarate + H2O <-> L-Malate  (cytosol)
   Genes: fumC or fumC

4. Malate dehydrogenase (MDH), EC 1.1.1.37
   L-Malate + Nicotinamide adenine dinucleotide <-> H+ + Nicotinamide adenine dinucleotide - reduced + Oxaloacetate  (cytosol)
   Genes: KYQ_RS09645

5. Citrate synthase (CS), EC 2.3.3.3
   Acetyl-CoA + H2O + Oxaloacetate -> Citrate + Coenzyme A + H+  (cytosol)
   Genes: gltA

6. Aconitase (ACONT), EC 4.2.1.3
   Citrate <-> Isocitrate  (cytosol)
   Genes: acnA

7. Aconitase (half-reaction B, Isocitrate hydro-lyase) (ACONTb), EC 4.2.1.3
   Cis-Aconitate + H2O <-> Isocitrate  (cytosol)
   Genes: acnA or KYQ_RS14625 or acnA

8. Isocitrate dehydrogenase (NADP) (ICDHyr), EC 1.1.1.42
   Isocitrate + Nicotinamide adenine dinucleotide phosphate <-> 2-Oxoglutarate + CO2 + Nicotinamide adenine dinucleotide phosphate - reduced  (cytosol)
   Genes: icd

9. 2-Oxogluterate dehydrogenase (AKGDH), EC 2.3.1.61
   2-Oxoglutarate + Coenzyme A + Nicotinamide adenine dinucleotide -> CO2 + Nicotinamide adenine dinucleotide - reduced + Succinyl-CoA  (cytosol)
   Genes: (KYQ_RS14110 and odhB and KYQ_RS12535) or (KYQ_RS14110 and odhB and lpdA)

10. Aconitase (half-reaction A, Citrate hydro-lyase) (ACONTa), EC 4.2.1.3
   Citrate <-> Cis-Aconitate + H2O  (cytosol)
   Genes: acnA or KYQ_RS14625 or acnA

11. Succinate dehydrogenase (SUCD1), EC 1.3.5.1
   Flavin adenine dinucleotide reduced + Fumarate -> Flavin adenine dinucleotide oxidized + Succinate  (cytosol)
   Genes: sdhC and sdhD and sdhA and KYQ_RS14115